AMP biosynthesis via de novo pathway in Lachnoanaerobaculum gingivalis

Class: Purine metabolism. Proteins placed by automatic annotation (unreviewed entries).

Sub-pathway: AMP from IMP
Step 1 of 2: adenylosuccinate synthase (EC 6.3.4.4). Genes: purA (EHV10_14180, A0A3P3QUX7)
  IMP + L-aspartate + GTP = N(6)-(1,2-dicarboxyethyl)-AMP + GDP + phosphate + 2 H(+) [RHEA:15753]
Step 2 of 2: adenylosuccinate lyase (EC 4.3.2.2). Genes: EHV10_14185 (A0A3P3QSC2)
  N(6)-(1,2-dicarboxyethyl)-AMP = fumarate + AMP [RHEA:16853]
  (2S)-2-[5-amino-1-(5-phospho-beta-D-ribosyl)imidazole-4-carboxamido]succinate = 5-amino-1-(5-phospho-beta-D-ribosyl)imidazole-4-carboxamide + fumarate [RHEA:23920]
